# External stimuli response > light > red/far red light > substrate adaptor module of CUL4-DDB1 ubiquitin ligase complex

Organism: Eragrostis curvula
Source: MapMan bin assignment (PLAZA 5.0)

External stimuli response > light > red/far red light > substrate adaptor module of CUL4-DDB1 ubiquitin ligase complex > component COP1 (2):
EJB05_20229, EJB05_20243

External stimuli response > light > red/far red light > substrate adaptor module of CUL4-DDB1 ubiquitin ligase complex > regulator component SPA (3):
EJB05_17134, EJB05_36468, EJB05_40364

Identifier: 26.1.1.3
Parent bin: External stimuli response > light > red/far red light
Child terms with annotated genes: External stimuli response > light > red/far red light > substrate adaptor module of CUL4-DDB1 ubiquitin ligase complex > component COP1 (2); External stimuli response > light > red/far red light > substrate adaptor module of CUL4-DDB1 ubiquitin ligase complex > regulator component SPA (3)
